Gluconeogenesis in Caballeronia fortuita

Class: Carbohydrate biosynthesis. Proteins placed by automatic annotation (unreviewed entries).

Member: phosphoenolpyruvate carboxykinase (GTP) (EC 4.1.1.32). Genes: pckG (AWB77_00301, A0A157Z6A4)
  oxaloacetate + GTP = phosphoenolpyruvate + GDP + CO2 [RHEA:10388]
Member: pyruvate, water dikinase (EC 2.7.9.2). Genes: AWB77_02342 (A0A158B1V3)
  pyruvate + ATP + H2O = phosphoenolpyruvate + AMP + phosphate + 2 H(+) [RHEA:11364]
Member: glucose-6-phosphate isomerase (EC 5.3.1.9). Genes: pgi (AWB77_05412, A0A158DIL1)
  alpha-D-glucose 6-phosphate = beta-D-fructose 6-phosphate [RHEA:11816]
Member: triose-phosphate isomerase (EC 5.3.1.1). Genes: tpiA (AWB77_03945, A0A158CDL8)
  D-glyceraldehyde 3-phosphate = dihydroxyacetone phosphate [RHEA:18585]
